Taurine biosynthesis in Oryzias latipes

Class: Organosulfur biosynthesis. Proteins placed by automatic annotation (unreviewed entries).

Sub-pathway: hypotaurine from L-cysteine
Step 1 of 2: cysteine dioxygenase (EC 1.13.11.20). Genes: cdo1 (H2LE45)
  L-cysteine + O2 = 3-sulfino-L-alanine + H(+) [RHEA:20441]
